One subsystem of EMBL GEMs Microbacterium azadirachtae ARN176, a genome-scale metabolic model of Microbacterium azadirachtae ARN176: 41 reactions and 26 genes.
The model file names no subsystems; reactions are grouped by the subsystem or pathway that their identifiers have in BiGG, VMH, KEGG or MetaCyc, so a group may be only a fragment of its pathway.

1. 4 aminobutyrate reversible transport in via proton symport
   4-Aminobutanoate [extracellular space] + H+ [extracellular space] ⇌ 4-Aminobutanoate [cytosol] + H+ [cytosol]
   Genes: WP_045272139.1

2. Acetoacetate transport via proton symport
   Acetoacetate [extracellular space] + H+ [extracellular space] ⇌ Acetoacetate [cytosol] + H+ [cytosol]

3. Acetaldehyde reversible transport
   Acetaldehyde [extracellular space] ⇌ Acetaldehyde [cytosol]
   Genes: none (spontaneous)

4. L alanine reversible transport via proton symport
   L-Alanine [extracellular space] + H+ [extracellular space] ⇌ L-Alanine [cytosol] + H+ [cytosol]
   Genes: WP_045271498.1

5. D arabinose reversible transport
   D Arabinose [extracellular space] ⇌ D Arabinose [cytosol]

6. L arganine reversible transport via proton symport
   L-Arginine [extracellular space] + H+ [extracellular space] → L-Arginine [cytosol] + H+ [cytosol]
   Genes: WP_045270465.1 or WP_045271498.1 or WP_045272758.1

7. ARGtiDF
   L-Arginine [extracellular space] ⇌ L-Arginine [cytosol]
   Genes: WP_045272571.1

8. L-asparate transport via proton symport (3 H)
   L-Aspartate [extracellular space] + 3 H+ [extracellular space] → L-Aspartate [cytosol] + 3 H+ [cytosol]
   Genes: WP_045272101.1

9. Benzoate transport (diffusion)
   Benzoate [extracellular space] ⇌ Benzoate [cytosol]
   Genes: none (spontaneous)

10. Citrate reversible transport via symport
   Citrate [extracellular space] + H+ [extracellular space] → Citrate [cytosol] + H+ [cytosol]
   Genes: WP_045272821.1

11. CO2 transporter via diffusion
   CO2 [extracellular space] ⇌ CO2 [cytosol]
   Genes: none (spontaneous)

12. Deoxyadenosine transport in via proton symport
   Deoxyadenosine [extracellular space] + H+ [extracellular space] → Deoxyadenosine [cytosol] + H+ [cytosol]
   Genes: WP_045273526.1

13. Fumarate transport via proton symport (3 H)
   Fumarate [extracellular space] + 3 H+ [extracellular space] → Fumarate [cytosol] + 3 H+ [cytosol]
   Genes: WP_045272101.1

14. D-glucose transport in via proton symport
   D-Glucose [extracellular space] + H+ [extracellular space] → D-Glucose [cytosol] + H+ [cytosol]
   Genes: WP_082076786.1

15. Glyceraldehyde facilitated diffusion
   D-Glyceraldehyde [extracellular space] ⇌ D-Glyceraldehyde [cytosol]
   Genes: WP_045272051.1

16. Glycerol transport via channel
   Glycerol [cytosol] ⇌ Glycerol [extracellular space]
   Genes: WP_045272051.1 or WP_045273245.1

17. Glycine reversible transport via proton symport
   Glycine [extracellular space] + H+ [extracellular space] ⇌ Glycine [cytosol] + H+ [cytosol]
   Genes: WP_045271498.1

18. Guanosine transport in via proton symport
   Guanosine [extracellular space] + H+ [extracellular space] → Guanosine [cytosol] + H+ [cytosol]
   Genes: WP_045273526.1

19. Guanine reversible transport via proton symport
   Guanine [extracellular space] + H+ [extracellular space] → Guanine [cytosol] + H+ [cytosol]
   Genes: WP_045271981.1

20. H2O transport via diffusion
   H2O [extracellular space] ⇌ H2O [cytosol]
   Genes: WP_045270317.1 or WP_045272051.1 (can also be spontaneous)

21. H2St
   Hydrogen sulfide [extracellular space] ⇌ Hydrogen sulfide [cytosol]
   Genes: none (spontaneous)

22. Hypoxanthine reversible transport via proton symport
   H+ [extracellular space] + Hypoxanthine [extracellular space] → H+ [cytosol] + Hypoxanthine [cytosol]
   Genes: WP_045271981.1

23. Potassium reversible transport  via proton symport
   H+ [extracellular space] + Potassium [extracellular space] → H+ [cytosol] + Potassium [cytosol]
   Genes: WP_045272581.1 or WP_045272962.1 or (WP_045272962.1 and WP_082076792.1)

24. L lysine reversible transport via proton symport
   H+ [extracellular space] + L-Lysine [extracellular space] → H+ [cytosol] + L-Lysine [cytosol]
   Genes: WP_045271498.1

25. LYStiDF
   L-Lysine [extracellular space] ⇌ L-Lysine [cytosol]
   Genes: WP_045272571.1

26. Malate transport via proton symport (3 H)
   3 H+ [extracellular space] + L-Malate [extracellular space] → 3 H+ [cytosol] + L-Malate [cytosol]
   Genes: WP_045272101.1

27. D mannose transport in via proton symport
   H+ [extracellular space] + D-Mannose [extracellular space] → H+ [cytosol] + D-Mannose [cytosol]
   Genes: WP_052680325.1

28. Melibiose transport in via symport
   H+ [extracellular space] + Melibiose [extracellular space] → H+ [cytosol] + Melibiose [cytosol]

29. Methanol diffusion
   Methanol [extracellular space] ⇌ Methanol [cytosol]

30. Sodium proton antiporter  HNA is 11
   Sodium [cytosol] + H+ [extracellular space] → H+ [cytosol] + Sodium [extracellular space]
   Genes: WP_045271279.1 or WP_045271281.1 or WP_045271282.1 or WP_045271485.1 or WP_082076603.1 or WP_082076823.1

31. Sodium proton antiporter (H:NA is 1.5)
   2 Sodium [cytosol] + 3 H+ [extracellular space] → 3 H+ [cytosol] + 2 Sodium [extracellular space]
   Genes: WP_045270770.1

32. Ammonia reversible transport
   Ammonium [extracellular space] ⇌ Ammonium [cytosol]
   Genes: WP_045272803.1 (can also be spontaneous)

33. NO transport (diffusion)
   Nitric oxide [extracellular space] ⇌ Nitric oxide [cytosol]

34. O2 transport  diffusion
   O2 [extracellular space] ⇌ O2 [cytosol]
   Genes: none (spontaneous)

35. Ornithine transport via diffusion
   Ornithine [extracellular space] ⇌ Ornithine [cytosol]
   Genes: WP_045272571.1

36. SO4t4 2
   2 Sodium [extracellular space] + Sulfate [extracellular space] → 2 Sodium [cytosol] + Sulfate [cytosol]

37. Succintate transport via proton symport (3 H)
   3 H+ [extracellular space] + Succinate [extracellular space] → 3 H+ [cytosol] + Succinate [cytosol]
   Genes: WP_045272101.1

38. Succinate transport via proton symport
   H+ [extracellular space] + Succinate [extracellular space] ⇌ H+ [cytosol] + Succinate [cytosol]
   Genes: WP_045273799.1

39. Thiamine transport in via proton symport
   H+ [extracellular space] + Thiamin [extracellular space] → H+ [cytosol] + Thiamin [cytosol]

40. Urea transport via facilitate diffusion
   Urea [extracellular space] ⇌ Urea [cytosol]
   Genes: WP_045272051.1

41. Xanthosine transport in via proton symport
   H+ [extracellular space] + Xanthosine [extracellular space] ⇌ H+ [cytosol] + Xanthosine [cytosol]
   Genes: WP_045273526.1

Subsystem: Transport, extracellular